Organism: Insolitispirillum peregrinum. Proteins placed by automatic annotation (unreviewed entries).

Sub-pathway: L-glutamate from L-proline
Step 2 of 2: L-glutamate gamma-semialdehyde dehydrogenase (EC 1.2.1.88); proline dehydrogenase (EC 1.5.5.2). Genes: SAMN05421779_101782 (A0A1N7IYU2)
  L-glutamate 5-semialdehyde + NAD(+) + H2O = L-glutamate + NADH + 2 H(+) [RHEA:30235]
  L-proline + a quinone = (S)-1-pyrroline-5-carboxylate + a quinol + H(+) [RHEA:23784]

Pathway: L-proline degradation into L-glutamate (amino-acid degradation) in Insolitispirillum peregrinum.
